MapMan bin: Chromatin organisation > nucleosome remodeling > CHD chromatin remodeling activities > CHD1-type chromatin remodeling factor (CHR5)
Species: Tripterygium wilfordii
Database: MapMan bin assignment (PLAZA 5.0)
Identifier: 12.4.7.1
Parent bin: Chromatin organisation > nucleosome remodeling > CHD chromatin remodeling activities

Genes assigned to this bin (2):
- TWI31G0116
- TWI75G1602
